# TRIB3
Organism: Homo sapiens
Modification: phosphorylation
Evidence: text mining, prediction, high-throughput screens or automatic expansion of pathway diagrams; not curated as such by hand; the effect may be indirect
Protein name: Tribbles homolog 3

Proteins and sites reported downstream:
1. EGFR: Thr678 [REACH; PMID 32694521]
2. EP400: Thr945 [PhosphoNetworks]; Thr955 [PhosphoNetworks]
3. FOXO1: Ser256 [Sparser; PMID 31844113]
4. LUZP1: Ser659 [PhosphoNetworks]; Thr677 [PhosphoNetworks]; Thr679 [PhosphoNetworks]; Ser801 [PhosphoNetworks]; Ser905 [PhosphoNetworks]; Thr958 [PhosphoNetworks]
5. PBX2: Ser104 [PhosphoNetworks]; Ser105 [PhosphoNetworks]
6. PPP2R1B: Ser212 [PhosphoNetworks]
7. PRKCD: Thr218 [PhosphoNetworks]; Ser302 [PhosphoNetworks]; Ser304 [PhosphoNetworks]; Ser647 [PhosphoNetworks]